Organism: Rhodopseudomonas rhenobacensis. Proteins placed by automatic annotation (unreviewed entries).

Sub-pathway: D-alanine from L-alanine
Step 1 of 1: alanine racemase (EC 5.1.1.1). Genes: HNR60_001227 (A0A7W7Z2I7), HNR60_003756 (A0A7W7Z6M9)
  L-alanine = D-alanine [RHEA:20249]

Pathway: D-alanine biosynthesis (amino-acid biosynthesis) in Rhodopseudomonas rhenobacensis.
